Organism: Asparagus officinalis
Source: MapMan bin assignment (PLAZA 5.0)

Cystathionine gamma-synthase (2):
evm.TU.AsparagusV1_07.3549.V1.1, evm.TU.AsparagusV1_03.1752.V1.1

Cystathionine beta-lyase (2):
evm.TU.AsparagusV1_04.2587.V1.1, evm.TU.AsparagusV1_04.2809.V1.1

MapMan bin: Amino acid metabolism > biosynthesis > aspartate family > aspartate-derived amino acids > methionine > transsulfuration pathway
Identifier: 4.1.2.2.6.1
Parent bin: Amino acid metabolism > biosynthesis > aspartate family > aspartate-derived amino acids > methionine
Child terms with annotated genes: Amino acid metabolism > biosynthesis > aspartate family > aspartate-derived amino acids > methionine > transsulfuration pathway > cystathionine gamma-synthase (2); Amino acid metabolism > biosynthesis > aspartate family > aspartate-derived amino acids > methionine > transsulfuration pathway > cystathionine beta-lyase (2)
